One subsystem of EMBL GEMs Bifidobacterium psychraerophilum LMG 21775, a genome-scale metabolic model of Bifidobacterium psychraerophilum LMG 21775: 5 reactions and 2 genes.
The model file names no subsystems; reactions are grouped by the subsystem or pathway that their identifiers have in BiGG, VMH, KEGG or MetaCyc, so a group may be only a fragment of its pathway.

1. Hydroxymethylpyrimidine kinase (CTP)
   4-Amino-5-hydroxymethyl-2-methylpyrimidine + CTP → 4-Amino-2-methyl-5-phosphomethylpyrimidine + CDP + H+  (cytosol)
   Genes: WP_033496564.1

2. Hydroxymethylpyrimidine kinase (UTP)
   4-Amino-5-hydroxymethyl-2-methylpyrimidine + UTP → 4-Amino-2-methyl-5-phosphomethylpyrimidine + H+ + UDP  (cytosol)
   Genes: WP_033496564.1

3. Hydroxymethylpyrimidine kinase (GTP)
   4-Amino-5-hydroxymethyl-2-methylpyrimidine + GTP → 4-Amino-2-methyl-5-phosphomethylpyrimidine + GDP + H+  (cytosol)
   Genes: WP_033496564.1

4. 2C-methyl-D-erythritol 2,4 cyclodiphosphate dehydratase
   2-C-methyl-D-erythritol 2,4-cyclodiphosphate + H+ + Ferredoxin (reduced form 4:2) → 1-hydroxy-2-methyl-2-(E)-butenyl 4-diphosphate + H2O + Ferredoxin (oxidized form 4:2)  (cytosol)
   Genes: WP_081884399.1

5. 5,10-methylenetetrahydrofolate reductase (FADH2), EC 1.7.99.5
   FADH2 + H+ + 5,10-Methylenetetrahydrofolate → 5-Methyltetrahydrofolate + FAD  (cytosol)

Genes: WP_033496564.1, WP_081884399.1

Subsystem: Vitamins and Cofactor Biosynthesis